A KEGG organism pathway
Organism: Mycolicibacterium smegmatis MC2 155 (Prokaryotes > Bacteria > Actinomycetota > Mycolicibacterium)
Genes are placed on KEGG's reference pathway by orthology. The organism may not use every step.

[Reactions]
2-Chloroethanol => Chloroacetaldehyde. 2-Chloroethanol + 2 Ferricytochrome c <=> Chloroacetaldehyde + 2 Ferrocytochrome c + 2 H+ (R05285, EC 1.1.2.8). Catalysed by alcohol dehydrogenase (cytochrome c): MSMEG_3726.
Chloroacetaldehyde => Chloroacetic acid. Chloroacetaldehyde + NAD+ + H2O <=> Chloroacetic acid + NADH + H+ (R05286, EC 1.2.1.3). Catalysed by aldehyde dehydrogenase (NAD+): MSMEG_0309, MSMEG_0455, MSMEG_2238, MSMEG_2552, MSMEG_2881, MSMEG_3387, MSMEG_4799, MSMEG_5859.
Chloroacetic acid => Glycolate. Chloroacetic acid + H2O <=> Glycolate + Hydrochloric acid (R05287, EC 3.8.1.2). Catalysed by 2-haloacid dehalogenase: dehII (MSMEG_0115), dehII (MSMEG_3450), MSMEG_4059.
trans-3-Chloro-2-propene-1-ol => trans-3-Chloroallyl aldehyde. trans-3-Chloro-2-propene-1-ol + NAD+ <=> trans-3-Chloroallyl aldehyde + NADH + H+ (R05233, EC 1.1.1.1). Catalysed by alcohol dehydrogenase: MSMEG_2048; S-(hydroxymethyl)glutathione dehydrogenase / alcohol dehydrogenase: MSMEG_0217, MSMEG_5866; alcohol dehydrogenase, propanol-preferring: MSMEG_3615, MSMEG_3915, MSMEG_6833.
trans-3-Chloroallyl aldehyde => trans-3-Chloroacrylic acid. trans-3-Chloroallyl aldehyde + H2O <=> trans-3-Chloroacrylic acid + 2 H+ (R05237, EC 1.2.1.3). Catalysed by aldehyde dehydrogenase (NAD+): MSMEG_0309, MSMEG_0455, MSMEG_2238, MSMEG_2552, MSMEG_2881, MSMEG_3387, MSMEG_4799, MSMEG_5859.
cis-3-Chloro-2-propene-1-ol => cis-3-Chloroallyl aldehyde. cis-3-Chloro-2-propene-1-ol + NAD+ <=> cis-3-Chloroallyl aldehyde + NADH + H+ (R05234, EC 1.1.1.1). Catalysed by alcohol dehydrogenase: MSMEG_2048; S-(hydroxymethyl)glutathione dehydrogenase / alcohol dehydrogenase: MSMEG_0217, MSMEG_5866; alcohol dehydrogenase, propanol-preferring: MSMEG_3615, MSMEG_3915, MSMEG_6833.
cis-3-Chloroallyl aldehyde => cis-3-Chloroacrylic acid. cis-3-Chloroallyl aldehyde + H2O <=> cis-3-Chloroacrylic acid + 2 H+ (R05238, EC 1.2.1.3). Catalysed by aldehyde dehydrogenase (NAD+): MSMEG_0309, MSMEG_0455, MSMEG_2238, MSMEG_2552, MSMEG_2881, MSMEG_3387, MSMEG_4799, MSMEG_5859.

[Other genes on the map]
MSMEG_1984
MSMEG_6242
MSMEG_6314
MSMEG_6708
MSMEG_6837

The pathway described above: Chloroalkane and chloroalkene degradation - Mycolicibacterium smegmatis MC2 155
KEGG pathway msm00625
Class: Metabolism > Xenobiotics biodegradation and metabolism
